A KEGG organism pathway
Organism: Frateuria edaphi (Prokaryotes > Bacteria > other Gammaproteobacteria > Frateuria)
Projected from a reference pathway through KEGG orthologs, so not all of it need apply to this organism.

Reactions
  Homogentisate => 4-Maleylacetoacetate. Homogentisate + Oxygen <=> 4-Maleylacetoacetate (R02519, EC 1.13.11.5). Catalysed by homogentisate 1,2-dioxygenase: hmgA (LQ772_13845).
  4-Maleylacetoacetate <=> 4-Fumarylacetoacetate (R03181, EC 5.2.1.2). Catalysed by maleylacetoacetate isomerase: maiA (LQ772_13655).
  4-Fumarylacetoacetate => Fumarate + Acetoacetate. Acetoacetate + Fumarate <=> 4-Fumarylacetoacetate + H2O (R01364, EC 3.7.1.2). Catalysed by fumarylacetoacetate (FAA) hydrolase: LQ772_13835.
  Acrylamide => Acrylic acid. Acrylic acid + Ammonia <=> Acrylamide + H2O (R05551, EC 3.5.1.4). Catalysed by amidase: LQ772_04065.
  2-Phenylacetamide => Phenylacetic acid. 2-Phenylacetamide + H2O <=> Phenylacetic acid + Ammonia (R02540, EC 3.5.1.4). Catalysed by amidase: LQ772_04065.

This pathway is Styrene degradation - Frateuria edaphi.
KEGG pathway fed00643
Class: Metabolism > Xenobiotics biodegradation and metabolism
